A KEGG organism pathway
Organism: Acetobacter vaccinii (Prokaryotes > Bacteria > Alphaproteobacteria > Acetobacter)
Projected from a reference pathway through KEGG orthologs, so not all of it need apply to this organism.
Only part of this genome's gene assignments is listed here.

[Reaction sequence 1 (genes listed for only part of it)]
Step 1: 2-Oxoglutarate + Enzyme N6-(lipoyl)lysine => [Dihydrolipoyllysine-residue succinyltransferase] S-succinyldihydrolipoyllysine. Reaction R00621 then R03316 or R01700.
Step 2: [Dihydrolipoyllysine-residue succinyltransferase] S-succinyldihydrolipoyllysine <=> Succinyl-CoA + Enzyme N6-(dihydrolipoyl)lysine. Succinyl-CoA + Enzyme N6-(dihydrolipoyl)lysine <=> CoA + [Dihydrolipoyllysine-residue succinyltransferase] S-succinyldihydrolipoyllysine (R02570, EC 2.3.1.61). Catalysed by 2-oxoglutarate dehydrogenase E2 component (dihydrolipoamide succinyltransferase): odhB (FLP30_01310).
Step 3: Enzyme N6-(dihydrolipoyl)lysine <=> Enzyme N6-(lipoyl)lysine. Reaction R07618.
Step 4: Succinyl-CoA <=> Succinate. Succinyl-CoA + Acetate <=> Acetyl-CoA + Succinate (R10343, EC 2.8.3.18). Catalysed by succinyl-CoA:acetate CoA-transferase: FLP30_09595, FLP30_12465.
Step 5: Succinate <=> Fumarate. Quinone + Succinate <=> Hydroquinone + Fumarate (R02164, EC 1.3.5.1). Catalysed by succinate dehydrogenase flavoprotein subunit: FLP30_03020; succinate dehydrogenase iron-sulfur subunit: FLP30_03015; succinate dehydrogenase cytochrome b subunit: sdhC (FLP30_03030); succinate dehydrogenase membrane anchor subunit: sdhD (FLP30_03025).
Step 6: Fumarate <=> (S)-Malate. (S)-Malate <=> Fumarate + H2O (R01082, EC 4.2.1.2). Catalysed by fumarate hydratase, class II: fumC (FLP30_12635).
Step 7: (S)-Malate => Oxaloacetate. Reaction R00342 or R00361.

[Reaction sequence 2 (genes listed for only part of it)]
Step 1: Oxaloacetate + Acetyl-CoA <=> Citrate. Citrate + CoA <=> Acetyl-CoA + H2O + Oxaloacetate (R00351, EC 2.3.3.1, 2.3.3.5). Catalysed by citrate synthase: FLP30_12485; 2-methylcitrate synthase: prpC (FLP30_07390).
Step 2: Citrate <=> Isocitrate. Citrate <=> cis-Aconitate + H2O (R01325, EC 4.2.1.3). Catalysed by aconitate hydratase 2 / 2-methylisocitrate dehydratase: FLP30_11125; aconitate hydratase A / 2-methylisocitrate dehydratase: acnA (FLP30_05440). Then: Isocitrate <=> cis-Aconitate + H2O (R01900, EC 4.2.1.3). Catalysed by aconitate hydratase 2 / 2-methylisocitrate dehydratase: FLP30_11125; aconitate hydratase A / 2-methylisocitrate dehydratase: acnA. Alternatively: Citrate <=> Isocitrate (R01324, EC 4.2.1.3). Catalysed by aconitate hydratase 2 / 2-methylisocitrate dehydratase: FLP30_11125; aconitate hydratase A / 2-methylisocitrate dehydratase: acnA.
Step 3: Isocitrate => 2-Oxoglutarate. Reaction R01899 then R00268 or R00267 or R00709.

[Further reactions]
* Pyruvate + Thiamin diphosphate => 2-(alpha-Hydroxyethyl)thiamine diphosphate. Pyruvate + Thiamin diphosphate <=> 2-(alpha-Hydroxyethyl)thiamine diphosphate + CO2 (R00014, EC 1.2.4.1). Catalysed by pyruvate dehydrogenase E1 component subunit alpha: pdhA (FLP30_11775); pyruvate dehydrogenase E1 component subunit beta: FLP30_11780.
* 2-(alpha-Hydroxyethyl)thiamine diphosphate + Enzyme N6-(lipoyl)lysine <=> [Dihydrolipoyllysine-residue acetyltransferase] S-acetyldihydrolipoyllysine + Thiamin diphosphate (R03270, EC 1.2.4.1). Catalysed by pyruvate dehydrogenase E1 component subunit alpha: pdhA; pyruvate dehydrogenase E1 component subunit beta: FLP30_11780.
* [Dihydrolipoyllysine-residue acetyltransferase] S-acetyldihydrolipoyllysine <=> Acetyl-CoA + Enzyme N6-(dihydrolipoyl)lysine. Acetyl-CoA + Enzyme N6-(dihydrolipoyl)lysine <=> CoA + [Dihydrolipoyllysine-residue acetyltransferase] S-acetyldihydrolipoyllysine (R02569, EC 2.3.1.12). Catalysed by pyruvate dehydrogenase E2 component (dihydrolipoyllysine-residue acetyltransferase): FLP30_04115.

The pathway described above: Citrate cycle (TCA cycle) - Acetobacter vaccinii
KEGG pathway acek00020
Class: Metabolism > Carbohydrate metabolism

[Modules complete in this genome]
* Citrate cycle, first carbon oxidation, oxaloacetate => 2-oxoglutarate (M00010)
* Citrate cycle, second carbon oxidation, 2-oxoglutarate => oxaloacetate (M00011)
* Methylcitrate cycle (M00982)
